Phosphatidylethanolamine biosynthesis in Streptomyces longwoodensis

Class: Phospholipid metabolism. Proteins placed by automatic annotation (unreviewed entries).

Sub-pathway: phosphatidylethanolamine from CDP-diacylglycerol
Step 2 of 2: phosphatidylserine decarboxylase (EC 4.1.1.65). Genes: psd (AQJ30_07980, A0A124HRX6)
  a 1,2-diacyl-sn-glycero-3-phospho-L-serine + H(+) = a 1,2-diacyl-sn-glycero-3-phosphoethanolamine + CO2 [RHEA:20828]
